Bacterial chemotaxis - Ectopseudomonas hydrolytica
KEGG pathway phf02030
Organism: Ectopseudomonas hydrolytica (Prokaryotes > Bacteria > other Gammaproteobacteria > Ectopseudomonas)
The steps and any description are KEGG's general ones. This genome's genes are matched to them by orthology.
Only part of this genome's gene assignments is listed here.
Class: Cellular Processes > Cell motility

Chemotaxis is the process by which cells sense chemical gradients in their environment and then move towards more favorable conditions. In chemotaxis, events at the receptors control autophosphorylation of the CheA histidine kinase, and the phosphohistidine is the substrate for the response regulator CheY, which catalyzes the transfer of the phosphoryl group to a conserved aspartate. The resulting CheY-P can interact with the switch mechanism in the motor. This interaction causes a change in behavior, such as in direction or speed of rotation of flagella.

## Interactions and regulation (reference wiring, genes placed by orthology)
- Key: -> activation, -| inhibition, => induced expression, =| repressed expression, --- binding, -+- dissociation, ..> indirect effect, -/- lost interaction, ... state change.
- NLY38_00820 [cheR]/NLY38_17320 [cheR] -> NLY38_03670 [mcp] group (NLY38_03670 [mcp], NLY38_06070 [mcp], NLY38_07080 [mcp], NLY38_10740 [mcp], NLY38_11340 [mcp], NLY38_13130 [mcp], NLY38_13225 [mcp], NLY38_17310 [mcp], NLY38_19305 [mcp], NLY38_24075 [mcp]) (methylation, inhibition)
- NLY38_00825 [cheB]/NLY38_17325 [cheB] -> NLY38_03670 [mcp] group (demethylation, inhibition)
- the complex of fliN + fliG ..> the complex of motA/pomA/NLY38_08930 [motA] + motB group (motB, motD, NLY38_00935 [motB], NLY38_06545 [motB])
- Maltose -> malE
- D-Ribose -> NLY38_03450 [rbsB]/NLY38_21570 [rbsB]
- Dipeptide -> NLY38_04260 [dppA] group (NLY38_04260 [dppA], NLY38_04275 [dppA], NLY38_04280 [dppA], NLY38_24115 [dppA])

## Genes
- NLY38_00820: protein-glutamate O-methyltransferase CheR [K00575; EC 2.1.1.80]
- NLY38_17320: protein-glutamate O-methyltransferase [K00575; EC 2.1.1.80]
- fliG (NLY38_08810): flagellar motor switch protein FliG [K02410]
- fliG (NLY38_24325): flagellar motor switch protein FliG [K02410]
- fliN (NLY38_08860): flagellar motor switch protein FliN [K02417]
- fliN (NLY38_24350): flagellar motor switch protein FliN [K02417]
- motA (NLY38_00930): flagellar motor stator protein MotA [K02556]
- motA (NLY38_03100): flagellar motor stator protein MotA [K02556]
- pomA (NLY38_06540): flagellar motor protein PomA [K02556]
- NLY38_08930: flagellar motor protein [K02556]
- NLY38_00935: OmpA family protein [K02557]
- motB (NLY38_03105): flagellar motor protein MotB [K02557]
- NLY38_06545: flagellar motor protein MotB [K02557]
- motD (NLY38_08935): flagellar motor protein MotD [K02557]
- NLY38_03670: methyl-accepting chemotaxis protein [K03406]
- NLY38_06070: methyl-accepting chemotaxis protein [K03406]
- NLY38_07080: methyl-accepting chemotaxis protein [K03406]
- NLY38_10740: methyl-accepting chemotaxis protein [K03406]
- NLY38_11340: methyl-accepting chemotaxis protein [K03406]
- NLY38_13130: methyl-accepting chemotaxis protein [K03406]
- NLY38_13225: methyl-accepting chemotaxis protein [K03406]
- NLY38_17310: methyl-accepting chemotaxis protein [K03406]
- NLY38_19305: methyl-accepting chemotaxis protein [K03406]
- NLY38_24075: methyl-accepting chemotaxis protein [K03406]
- NLY38_00825: chemotaxis protein CheB [K03412; EC 3.1.1.61, 3.5.1.44]
- NLY38_17325: chemotaxis response regulator protein-glutamate methylesterase [K03412; EC 3.1.1.61, 3.5.1.44]
- malE (NLY38_06895): maltose/maltodextrin ABC transporter substrate-binding protein MalE [K10108]
- NLY38_03450: substrate-binding domain-containing protein [K10439]
- NLY38_21570: hypothetical protein [K10439]
- NLY38_04260: ABC transporter substrate-binding protein [K12368]
- NLY38_04275: ABC transporter substrate-binding protein [K12368]
- NLY38_04280: ABC transporter substrate-binding protein [K12368]
- NLY38_24115: ABC transporter substrate-binding protein [K12368]
